Pathway: Terpenoid backbone biosynthesis - Chimaeribacter arupi
KEGG pathway caru00900
Organism: Chimaeribacter arupi (Prokaryotes > Bacteria > Enterobacteria > Chimaeribacter)
Genes are placed on KEGG's reference pathway by orthology. The organism may not use every step.
Class: Metabolism > Metabolism of terpenoids and polyketides

C5 isoprenoid biosynthesis, non-mevalonate pathway (module M00096, complete in this genome)
1) D-Glyceraldehyde 3-phosphate + Pyruvate <=> 1-Deoxy-D-xylulose 5-phosphate. Pyruvate + D-Glyceraldehyde 3-phosphate <=> 1-Deoxy-D-xylulose 5-phosphate + CO2 (R05636, EC 2.2.1.7). Catalysed by 1-deoxy-D-xylulose-5-phosphate synthase: dxs (P0E69_15165).
2) 1-Deoxy-D-xylulose 5-phosphate => 2-C-Methyl-D-erythritol 4-phosphate. 2-C-Methyl-D-erythritol 4-phosphate + NADP+ <=> 1-Deoxy-D-xylulose 5-phosphate + NADPH + H+ (R05688, EC 1.1.1.267). Catalysed by 1-deoxy-D-xylulose-5-phosphate reductoisomerase: ispC (P0E69_04290).
3) 2-C-Methyl-D-erythritol 4-phosphate => 4-(Cytidine 5'-diphospho)-2-C-methyl-D-erythritol. 2-C-Methyl-D-erythritol 4-phosphate + CTP <=> 4-(Cytidine 5'-diphospho)-2-C-methyl-D-erythritol + Diphosphate (R05633, EC 2.7.7.60). Catalysed by 2-C-methyl-D-erythritol 4-phosphate cytidylyltransferase: ispD (P0E69_16215).
4) 4-(Cytidine 5'-diphospho)-2-C-methyl-D-erythritol => 2-Phospho-4-(cytidine 5'-diphospho)-2-C-methyl-D-erythritol. 4-(Cytidine 5'-diphospho)-2-C-methyl-D-erythritol + ATP <=> 2-Phospho-4-(cytidine 5'-diphospho)-2-C-methyl-D-erythritol + ADP (R05634, EC 2.7.1.148). Catalysed by 4-diphosphocytidyl-2-C-methyl-D-erythritol kinase: ispE (P0E69_08970).
5) 2-Phospho-4-(cytidine 5'-diphospho)-2-C-methyl-D-erythritol => 2-C-Methyl-D-erythritol 2,4-cyclodiphosphate. 2-Phospho-4-(cytidine 5'-diphospho)-2-C-methyl-D-erythritol <=> 2-C-Methyl-D-erythritol 2,4-cyclodiphosphate + CMP (R05637, EC 4.6.1.12). Catalysed by 2-C-methyl-D-erythritol 2,4-cyclodiphosphate synthase: ispF (P0E69_16210).
6) 2-C-Methyl-D-erythritol 2,4-cyclodiphosphate => 1-Hydroxy-2-methyl-2-butenyl 4-diphosphate. 2-C-Methyl-D-erythritol 2,4-cyclodiphosphate + 2 Reduced ferredoxin <=> 1-Hydroxy-2-methyl-2-butenyl 4-diphosphate + H2O + 2 Oxidized ferredoxin (R08689, EC 1.17.7.1). Catalysed by (E)-4-hydroxy-3-methylbut-2-enyl-diphosphate synthase: ispG (P0E69_04995). Alternatively: 1-Hydroxy-2-methyl-2-butenyl 4-diphosphate + H2O + Oxidized flavodoxin <=> 2-C-Methyl-D-erythritol 2,4-cyclodiphosphate + Reduced flavodoxin (R10859, EC 1.17.7.3). Catalysed by (E)-4-hydroxy-3-methylbut-2-enyl-diphosphate synthase: ispG.
7) 1-Hydroxy-2-methyl-2-butenyl 4-diphosphate => Isopentenyl diphosphate. 1-Hydroxy-2-methyl-2-butenyl 4-diphosphate + 2 Reduced ferredoxin + 2 H+ <=> Isopentenyl diphosphate + 2 Oxidized ferredoxin + H2O (R05884, EC 1.17.7.4). Catalysed by 4-hydroxy-3-methylbut-2-en-1-yl diphosphate reductase: ispH (P0E69_16985).
8) Isopentenyl diphosphate <=> Dimethylallyl diphosphate (R01123, EC 5.3.3.2). Catalysed by isopentenyl-diphosphate Delta-isomerase: idi (P0E69_10255), fni (P0E69_14710).

C10-C20 isoprenoid biosynthesis, bacteria (module M00364, complete in this genome)
1) Dimethylallyl diphosphate + Isopentenyl diphosphate => Geranyl diphosphate. Dimethylallyl diphosphate + Isopentenyl diphosphate <=> Diphosphate + Geranyl diphosphate (R01658, EC 2.5.1.1). Catalysed by farnesyl diphosphate synthase: P0E69_14705, ispA (P0E69_15160).
2) Geranyl diphosphate + Isopentenyl diphosphate => trans,trans-Farnesyl diphosphate. Geranyl diphosphate + Isopentenyl diphosphate <=> Diphosphate + trans,trans-Farnesyl diphosphate (R02003, EC 2.5.1.10). Catalysed by farnesyl diphosphate synthase: P0E69_14705, ispA.
3) trans,trans-Farnesyl diphosphate + Isopentenyl diphosphate => Geranylgeranyl diphosphate. Reaction R02061. No gene is listed for this step.

Further reactions
- trans-Anhydromevalonate 5-phosphate => Isopentenyl phosphate. trans-Anhydromevalonate 5-phosphate <=> Isopentenyl phosphate + CO2 (R12895, EC 4.1.1.126). Catalysed by flavin prenyltransferase: P0E69_05920.
- 1-Hydroxy-2-methyl-2-butenyl 4-diphosphate => Dimethylallyl diphosphate. Dimethylallyl diphosphate + 2 Oxidized ferredoxin + H2O <=> 1-Hydroxy-2-methyl-2-butenyl 4-diphosphate + 2 Reduced ferredoxin + 2 H+ (R08210, EC 1.17.7.4). Catalysed by 4-hydroxy-3-methylbut-2-en-1-yl diphosphate reductase: ispH.
- trans,trans-Farnesyl diphosphate => di-trans,poly-cis-Undecaprenyl diphosphate. trans,trans-Farnesyl diphosphate + 8 Isopentenyl diphosphate <=> di-trans,poly-cis-Undecaprenyl diphosphate + 8 Diphosphate (R06447, EC 2.5.1.31). Catalysed by undecaprenyl diphosphate synthase: ispU (P0E69_04295).
- trans,trans-Farnesyl diphosphate => all-trans-Octaprenyl diphosphate. trans,trans-Farnesyl diphosphate + 5 Isopentenyl diphosphate <=> all-trans-Octaprenyl diphosphate + 5 Diphosphate (R09248, EC 2.5.1.90). Catalysed by octaprenyl-diphosphate synthase: ispB (P0E69_02570).

Modules complete in this genome
- C10-C20 isoprenoid biosynthesis, bacteria (M00364)
- C5 isoprenoid biosynthesis, non-mevalonate pathway (M00096)
